A KEGG organism pathway
Organism: Neobacillus mesonae (Prokaryotes > Bacteria > Bacilli > Neobacillus)
The steps and any description are KEGG's general ones. This genome's genes are matched to them by orthology.

## Reaction sequence 1 (genes listed for only part of it)
1. CO2 + D-Ribulose 1,5-bisphosphate => 3-Phospho-D-glycerate. Reaction R00024. No gene is listed for this step.
2. 3-Phospho-D-glycerate => 3-Phospho-D-glyceroyl phosphate. ATP + 3-Phospho-D-glycerate <=> ADP + 3-Phospho-D-glyceroyl phosphate (R01512, EC 2.7.2.3). Catalysed by phosphoglycerate kinase: pgk (CHR53_23115).
3. 3-Phospho-D-glyceroyl phosphate => D-Glyceraldehyde 3-phosphate. D-Glyceraldehyde 3-phosphate + Orthophosphate + NAD+ <=> 3-Phospho-D-glyceroyl phosphate + NADH + H+ (R01061, EC 1.2.1.12, 1.2.1.59). Catalysed by glyceraldehyde 3-phosphate dehydrogenase (phosphorylating): gap (CHR53_23120); glyceraldehyde-3-phosphate dehydrogenase (NAD(P)+) (phosphorylating): CHR53_21185. Alternatively: D-Glyceraldehyde 3-phosphate + Orthophosphate + NADP+ <=> 3-Phospho-D-glyceroyl phosphate + NADPH + H+ (R01063, EC 1.2.1.59). Catalysed by glyceraldehyde-3-phosphate dehydrogenase (NAD(P)+) (phosphorylating): CHR53_21185.
4. D-Glyceraldehyde 3-phosphate <=> Glycerone phosphate (R01015, EC 5.3.1.1). Catalysed by triosephosphate isomerase (TIM): CHR53_23110.
5. D-Glyceraldehyde 3-phosphate + Glycerone phosphate => D-Fructose 1,6-bisphosphate. D-Fructose 1,6-bisphosphate <=> Glycerone phosphate + D-Glyceraldehyde 3-phosphate (R01068, EC 4.1.2.13). Catalysed by fructose-bisphosphate aldolase, class II: fba (CHR53_27175).
6. D-Fructose 1,6-bisphosphate => D-Fructose 6-phosphate. D-Fructose 1,6-bisphosphate + H2O <=> D-Fructose 6-phosphate + Orthophosphate (R00762, EC 3.1.3.11). Catalysed by fructose-1,6-bisphosphatase II: glpX (CHR53_27160).
7. D-Fructose 6-phosphate + D-Glyceraldehyde 3-phosphate <=> D-Erythrose 4-phosphate + D-Xylulose 5-phosphate (R01067, EC 2.2.1.1). Catalysed by transketolase: tkt (CHR53_10440).
8. D-Erythrose 4-phosphate + Glycerone phosphate => Sedoheptulose 1,7-bisphosphate. Sedoheptulose 1,7-bisphosphate <=> Glycerone phosphate + D-Erythrose 4-phosphate (R01829, EC 4.1.2.13). Catalysed by fructose-bisphosphate aldolase, class II: fba.
9. From the product of step 7: D-Erythrose 4-phosphate + D-Fructose 6-phosphate => Sedoheptulose 7-phosphate + D-Glyceraldehyde 3-phosphate. Sedoheptulose 7-phosphate + D-Glyceraldehyde 3-phosphate <=> D-Erythrose 4-phosphate + D-Fructose 6-phosphate (R08575, EC 2.2.1.2). Catalysed by transaldolase: CHR53_22275, fsa (CHR53_27170).
10. From the product of step 8: Sedoheptulose 1,7-bisphosphate => Sedoheptulose 7-phosphate. Reaction R01845. No gene is listed for this step.
11. Sedoheptulose 7-phosphate + D-Glyceraldehyde 3-phosphate <=> D-Ribose 5-phosphate + D-Xylulose 5-phosphate (R01641, EC 2.2.1.1). Catalysed by transketolase: tkt.
12. D-Ribose 5-phosphate <=> D-Ribulose 5-phosphate (R01056, EC 5.3.1.6). Catalysed by ribose 5-phosphate isomerase A: CHR53_04565; ribose 5-phosphate isomerase B: rpiB (CHR53_27095).
13. From the product of step 11: D-Xylulose 5-phosphate => D-Ribulose 5-phosphate. D-Ribulose 5-phosphate <=> D-Xylulose 5-phosphate (R01529, EC 5.1.3.1). Catalysed by ribulose-phosphate 3-epimerase: CHR53_09475.
14. D-Ribulose 5-phosphate => D-Ribulose 1,5-bisphosphate. Reaction R01523. No gene is listed for this step.

## Further reactions
Oxaloacetate => (S)-Malate. (S)-Malate + NAD+ <=> Oxaloacetate + NADH + H+ (R00342, EC 1.1.1.37). Catalysed by malate dehydrogenase: mdh (CHR53_16725), mdh (CHR53_16845), mdh (CHR53_21225).
Pyruvate => Phosphoenolpyruvate. ATP + Pyruvate + Orthophosphate <=> AMP + Phosphoenolpyruvate + Diphosphate (R00206, EC 2.7.9.1). Catalysed by pyruvate, orthophosphate dikinase: CHR53_17360.
Oxaloacetate => Phosphoenolpyruvate. ATP + Oxaloacetate <=> ADP + Phosphoenolpyruvate + CO2 (R00341, EC 4.1.1.49). Catalysed by phosphoenolpyruvate carboxykinase (ATP): pckA (CHR53_21705).

The pathway described above: Carbon fixation in photosynthetic organisms - Neobacillus mesonae
KEGG pathway nmk00710
Class: Metabolism > Energy metabolism
